One subsystem of EMBL GEMs Coxiella endosymbiont of Amblyomma americanum, a genome-scale metabolic model of Coxiella endosymbiont of Amblyomma americanum: 7 reactions and 4 genes.
The model file names no subsystems; reactions are grouped by the subsystem or pathway that their identifiers have in BiGG, VMH, KEGG or MetaCyc, so a group may be only a fragment of its pathway.

- Cys-Gly + H2O -> L-Cysteine + Glycine in the cytosol. Alanyl aminopeptidase (cys-gly) (EC 3.4.13.18), encoded by WP_039670083.1 or WP_052246336.1.
- L-Cysteine -> L-Alanine + Sulfur in the cytosol. Cysteine desulfurase, encoded by WP_039670083.1.
- H2O + Adenosine 3',5'-bisphosphate -> AMP + Phosphate in the cytosol. 3',5'-bisphosphate nucleotidase (EC 3.1.3.7), no gene assigned.
- ATP + GTP + H2O + Sulfate -> Adenosine 5'-phosphosulfate + GDP + Phosphate + Diphosphate in the cytosol. Sulfate adenyltransferase (EC 2.7.7.4), encoded by WP_039669934.1.
- Adenosine 5'-phosphosulfate + ATP -> ADP + H+ + 3'-Phosphoadenylyl sulfate in the cytosol. Adenylyl-sulfate kinase (EC 2.7.1.25), encoded by WP_052246301.1.
- Acetyl-CoA + L-Serine <-> O-Acetyl-L-serine + Coenzyme A in the cytosol. Serine O-acetyltransferase (EC 2.3.1.30), no gene assigned.
- O-Acetyl-L-serine + Hydrogen sulfide -> Acetate + L-Cysteine in the cytosol. Cysteine synthase (EC 2.5.1.47, 2.5.1.65), no gene assigned.

Genes: WP_052246301.1, WP_039670083.1, WP_052246336.1, WP_039669934.1

Subsystem: Cysteine Metabolism